Gut microbiome atlas model msp_0737: Glyoxylate and dicarboxylate metabolism
Organism: unclassified Clostridiales Family XIII. Incertae Sedis (metagenomic species pangenome msp_0737)
6 reactions.
The model file names no subsystems; reactions are grouped by the subsystem or pathway that their identifiers have in BiGG, VMH, KEGG or MetaCyc, so a group may be only a fragment of its pathway.

- NAD + Formate → NADH + CO2 in the cytosol. Formate:NAD+ oxidoreductase (EC 1.2.1.2), no gene assigned.
- NAD + Glycine + Tetrahydrofolate ⇌ NADH + CO2 + NH3 + 5-10-Methylenetetrahydrofolate in the cytosol. glycine synthase (EC 2.1.2.10), no gene assigned.
- H2O + NAD + Glycolaldehyde → NADH + 2 H+ + Glycolate in the cytosol. glycolaldehyde:NAD+ oxidoreductase (EC 1.2.1.21), no gene assigned.
- O2 + Glycolate → H2O2 + Glyoxalate in the cytosol. (S)-2-Hydroxy-acid:oxygen 2-oxidoreductase (EC 1.1.3.15), no gene assigned.
- NADH + Glyoxalate + H+ → NAD + Glycolate in the cytosol. Glycolate:NAD+ oxidoreductase (EC 1.1.1.26, 1.1.1.29), no gene assigned.
- H2O + 2-Phosphoglycolate → Phosphate + H+ + Glycolate in the cytosol. 2-Phosphoglycolate phosphohydrolase (EC 3.1.3.18), no gene assigned.